Organism: Avena sativa

Inferred computationally, by protein orthology, from the curated rice pathway; names of forms and residue numbers follow that pathway's proteins.

Steps, following the curated links (steps without a link are placed after those that make their inputs):

Step 1: NADPH + L-Lys + alpha-ketoglutarate-----> SACN + H2O + NADP+
Inputs: 2OG [mitochondrial matrix] + L-Lys [mitochondrial matrix] + NADPH [mitochondrial matrix]
Outputs: H2O + NADP+ [mitochondrial matrix] + SACN [mitochondrial matrix]
Catalyst: Homologues of LKR/SDH [mitochondrion], saccharopine dehydrogenase (NADP+, L-lysine-forming) activity (EC 1.5.1.8)
Where:
  2OG = 2-oxoglutarate(2-)
  L-Lys = L-lysinium(1+)
  SACN = L-saccharopinate(1-)
  Homologues of LKR/SDH = any of AVESA.00001b.r3.6Cg0000837, AVESA.00001b.r3.6Dg0001518, AVESA.00001b.r3.6Ag0001839

Step 2: Saccharopine ---> 2-aminoadipate-6-semialdehyde
Inputs: H2O + SACN [plastid] + NAD+ [plastid stroma]
Outputs: 2-aminoadipate-6-semialdehyde [plastid] + L-Glu [plastid stroma] + NADH [plastid stroma]
Catalyst: Homologues of SDH [plastid], saccharopine dehydrogenase (NAD+, L-glutamate-forming) activity (EC 1.5.1.9)
Where:
  2-aminoadipate-6-semialdehyde = allysine
  L-Glu = L-glutamate(1-)
  Homologues of SDH = any of AVESA.00001b.r3.5Dg0001409, AVESA.00001b.r3.5Cg0001357, AVESA.00001b.r3.5Ag0001825

Step 3: 2-aminoadipate-6-semialdehyde + NAD + H2O ---> alpha-aminoadipate + NADH
Inputs: H2O + 2-aminoadipate-6-semialdehyde [mitochondrial matrix] + NAD+ [mitochondrial matrix]
Outputs: alpha-aminoadipate [mitochondrial matrix] + NADH [mitochondrial matrix]
Catalyst: Homologues of aminoadipate semialdehyde dehydrogenase [mitochondrial matrix], L-aminoadipate-semialdehyde dehydrogenase [NAD(P)+] activity (EC 1.2.1.31)
Where:
  alpha-aminoadipate = 2-aminoadipic acid
  Homologues of aminoadipate semialdehyde dehydrogenase = any of AVESA.00001b.r3.5Ag0002556, AVESA.00001b.r3.5Cg0002172, AVESA.00001b.r3.5Dg0002086

Step 4: 2-ketoadipate + lipoamide ---> S-glutaryldihydroliopamide + CO2
Inputs: 2-OA + LIPAM
Outputs: S-glutaryldihydrolipoamide + CO2
Takes place in: mitochondrial matrix
Catalyst: Homologues of 2-oxoglutarate dehydrogenase E1 component, oxoglutarate dehydrogenase (succinyl-transferring) activity (EC 1.2.4.2)
Where:
  2-OA = 2-oxoadipate(2-)
  LIPAM = lipoamide
  S-glutaryldihydrolipoamide = S(8)-glutaryldihydrolipoamide
  Homologues of 2-oxoglutarate dehydrogenase E1 component = any of AVESA.00001b.r3.4Cg0000389, AVESA.00001b.r3.5Dg0002911, AVESA.00001b.r3.6Ag0002820
Followed by: step 5

Step 5: S-glutaryldihydrolipoamide + succinyl-CoA ----> Glutaryl-CoA + S-succinyldihydrolipoamide
Inputs: S-glutaryldihydrolipoamide + SUCC-CoA
Outputs: S-succinyldihydrolipoamide + GL-CoA
Takes place in: mitochondrial matrix
Catalyst: Homologues of 2-oxoglutarate dehydrogenase E2 component, dihydrolipoyllysine-residue succinyltransferase activity (EC 2.3.1.61)
Where:
  SUCC-CoA = succinyl-CoA(5-)
  S-succinyldihydrolipoamide = S(8)-succinyldihydrolipoamide
  GL-CoA = glutaryl-CoA(5-)
  Homologues of 2-oxoglutarate dehydrogenase E2 component = any of AVESA.00001b.r3.6Ag0003133, AVESA.00001b.r3.5Dg0003219, AVESA.00001b.r3.4Cg0000095

Participating genes (15): AVESA.00001b.r3.4Cg0000095, AVESA.00001b.r3.4Cg0000389, AVESA.00001b.r3.5Ag0001825, AVESA.00001b.r3.5Ag0002556, AVESA.00001b.r3.5Cg0001357, AVESA.00001b.r3.5Cg0002172, AVESA.00001b.r3.5Dg0001409, AVESA.00001b.r3.5Dg0002086, AVESA.00001b.r3.5Dg0002911, AVESA.00001b.r3.5Dg0003219, AVESA.00001b.r3.6Ag0001839, AVESA.00001b.r3.6Ag0002820, AVESA.00001b.r3.6Ag0003133, AVESA.00001b.r3.6Cg0000837, AVESA.00001b.r3.6Dg0001518

These steps make up the pathway: Lysine degradation II
Plant Reactome R-ASA-1119365

Parent pathway: Amino acid catabolism